L-isoleucine biosynthesis in Chromohalobacter israelensis DSM 3043

Class: Amino-acid biosynthesis. Proteins placed by automatic annotation (unreviewed entries).

Sub-pathway: 2-oxobutanoate from L-threonine
Step 1 of 1: threonine ammonia-lyase (EC 4.3.1.19). Genes: ilvA (Csal_0020, Q1R1M3)
  L-threonine = 2-oxobutanoate + NH4(+) [RHEA:22108]

Sub-pathway: L-isoleucine from 2-oxobutanoate
Step 1 of 4: acetolactate synthase (EC 2.2.1.6). Genes: Csal_0502 (Q1R094), Csal_0501 (Q1R095)
  2 pyruvate + H(+) = (2S)-2-acetolactate + CO2 [RHEA:25249]
Step 4 of 4: branched-chain-amino-acid transaminase (EC 2.6.1.42). Genes: Csal_2919 (Q1QTE4)
  L-isoleucine + 2-oxoglutarate = (S)-3-methyl-2-oxopentanoate + L-glutamate [RHEA:24801]
  L-leucine + 2-oxoglutarate = 4-methyl-2-oxopentanoate + L-glutamate [RHEA:18321]
  L-valine + 2-oxoglutarate = 3-methyl-2-oxobutanoate + L-glutamate [RHEA:24813]
